ecModel (Yeast-Species-GEMs, ec_Naumovozyma_castellii_GEM): Glycerophospholipid metabolism (part 7 of 7)
Organism: Naumovozyma castellii
809 reactions and 38 genes.

696. MLCL (1-18:0, 2-16:1, 4-18:1):PC (1-18:0, 2-18:1) acyltransferase, mitochondrial membrane (r_2762), EC 2.3.1.23
   monolysocardiolipin (1-18:0, 2-16:1, 4-18:1) + phosphatidylcholine (1-18:0, 2-18:1) -> 1-acylglycerophosphocholine (18:0) + cardiolipin (1-18:0, 2-16:1, 3-18:1, 4-18:1)  (mitochondrial membrane)
   Genes: TAZ1

697. MLCL (1-16:1, 2-16:1, 4-18:1):PC (1-18:0, 2-18:1) acyltransferase, mitochondrial membrane (reversible) (r_2746_REV), EC 2.3.1.23
   1-acylglycerophosphocholine (18:0) + cardiolipin (1-16:1, 2-16:1, 3-18:1, 4-18:1) -> monolysocardiolipin (1-16:1, 2-16:1, 4-18:1) + phosphatidylcholine (1-18:0, 2-18:1)  (mitochondrial membrane)
   Genes: TAZ1

698. MLCL (1-16:0, 2-18:1, 4-18:1):PC (1-18:0, 2-18:1) acyltransferase, mitochondrial membrane (r_2794), EC 2.3.1.23
   monolysocardiolipin (1-16:0, 2-18:1, 4-18:1) + phosphatidylcholine (1-18:0, 2-18:1) -> 1-acylglycerophosphocholine (18:0) + cardiolipin (1-16:0, 2-18:1, 3-18:1, 4-18:1)  (mitochondrial membrane)
   Genes: TAZ1

699. MLCL (1-18:0, 2-16:1, 4-18:1):PC (1-18:0, 2-18:1) acyltransferase, mitochondrial membrane (reversible) (r_2762_REV), EC 2.3.1.23
   1-acylglycerophosphocholine (18:0) + cardiolipin (1-18:0, 2-16:1, 3-18:1, 4-18:1) -> monolysocardiolipin (1-18:0, 2-16:1, 4-18:1) + phosphatidylcholine (1-18:0, 2-18:1)  (mitochondrial membrane)
   Genes: TAZ1

700. MLCL (1-16:1, 2-18:1, 4-18:1):PC (1-18:0, 2-18:1) acyltransferase, mitochondrial membrane (r_2810), EC 2.3.1.23
   monolysocardiolipin (1-16:1, 2-18:1, 4-18:1) + phosphatidylcholine (1-18:0, 2-18:1) -> 1-acylglycerophosphocholine (18:0) + cardiolipin (1-16:1, 2-18:1, 3-18:1, 4-18:1)  (mitochondrial membrane)
   Genes: TAZ1

701. MLCL (1-18:1, 2-16:1, 4-18:1):PC (1-18:0, 2-18:1) acyltransferase, mitochondrial membrane (reversible) (r_2778_REV), EC 2.3.1.23
   1-acylglycerophosphocholine (18:0) + cardiolipin (1-18:1, 2-16:1, 3-18:1, 4-18:1) -> monolysocardiolipin (1-18:1, 2-16:1, 4-18:1) + phosphatidylcholine (1-18:0, 2-18:1)  (mitochondrial membrane)
   Genes: TAZ1

702. MLCL (1-18:1, 2-16:1, 4-18:1):PC (1-18:1, 2-18:1) acyltransferase, mitochondrial membrane (r_2779), EC 2.3.1.23
   monolysocardiolipin (1-18:1, 2-16:1, 4-18:1) + phosphatidylcholine (1-18:1, 2-18:1) -> 1-acylglycerophosphocholine (18:1) + cardiolipin (1-18:1, 2-16:1, 3-18:1, 4-18:1)  (mitochondrial membrane)
   Genes: TAZ1

703. MLCL (1-16:0, 2-18:1, 4-18:1):PC (1-18:1, 2-16:1) acyltransferase, mitochondrial membrane (reversible) (r_2791_REV), EC 2.3.1.23
   cardiolipin (1-16:0, 2-18:1, 3-16:1, 4-18:1) + 1-acylglycerophosphocholine (18:1) -> monolysocardiolipin (1-16:0, 2-18:1, 4-18:1) + phosphatidylcholine (1-18:1, 2-16:1)  (mitochondrial membrane)
   Genes: TAZ1

704. MLCL (1-16:0, 2-18:1, 4-18:1):PC (1-16:0, 2-16:1) acyltransferase, mitochondrial membrane (r_2788), EC 2.3.1.23
   monolysocardiolipin (1-16:0, 2-18:1, 4-18:1) + phosphatidylcholine (1-16:0, 2-16:1) -> cardiolipin (1-16:0, 2-18:1, 3-16:1, 4-18:1) + 1-acylglycerophosphocholine (16:0)  (mitochondrial membrane)
   Genes: TAZ1

705. CL (1-16:0, 2-18:1, 3-16:1, 4-18:1) phospholipase (1-position), mitochondrial membrane (r_2601), EC 3.5.1.-
   H2O + cardiolipin (1-16:0, 2-18:1, 3-16:1, 4-18:1) -> H+ + palmitate + monolysocardiolipin (2-18:1, 3-16:1, 4-18:1)  (mitochondrial membrane)
   Genes: CLD1

706. MLCL (1-16:0, 2-18:1, 4-18:1):PC (1-16:0, 2-16:1) acyltransferase, mitochondrial membrane (reversible) (r_2788_REV), EC 2.3.1.23
   cardiolipin (1-16:0, 2-18:1, 3-16:1, 4-18:1) + 1-acylglycerophosphocholine (16:0) -> monolysocardiolipin (1-16:0, 2-18:1, 4-18:1) + phosphatidylcholine (1-16:0, 2-16:1)  (mitochondrial membrane)
   Genes: TAZ1

707. MLCL (1-16:0, 2-18:1, 4-18:1):PC (1-16:1, 2-16:1) acyltransferase, mitochondrial membrane (r_2789), EC 2.3.1.23
   monolysocardiolipin (1-16:0, 2-18:1, 4-18:1) + phosphatidylcholine (1-16:1, 2-16:1) -> cardiolipin (1-16:0, 2-18:1, 3-16:1, 4-18:1) + 1-acylglycerophosphocholine (16:1)  (mitochondrial membrane)
   Genes: TAZ1

708. MLCL (1-16:0, 2-18:1, 4-18:1):PC (1-16:1, 2-16:1) acyltransferase, mitochondrial membrane (reversible) (r_2789_REV), EC 2.3.1.23
   cardiolipin (1-16:0, 2-18:1, 3-16:1, 4-18:1) + 1-acylglycerophosphocholine (16:1) -> monolysocardiolipin (1-16:0, 2-18:1, 4-18:1) + phosphatidylcholine (1-16:1, 2-16:1)  (mitochondrial membrane)
   Genes: TAZ1

709. MLCL (1-16:0, 2-18:1, 4-18:1):PC (1-18:0, 2-16:1) acyltransferase, mitochondrial membrane (r_2790), EC 2.3.1.23
   monolysocardiolipin (1-16:0, 2-18:1, 4-18:1) + phosphatidylcholine (1-18:0, 2-16:1) -> cardiolipin (1-16:0, 2-18:1, 3-16:1, 4-18:1) + 1-acylglycerophosphocholine (18:0)  (mitochondrial membrane)
   Genes: TAZ1

710. MLCL (1-16:0, 2-18:1, 4-18:1):PC (1-18:0, 2-16:1) acyltransferase, mitochondrial membrane (reversible) (r_2790_REV), EC 2.3.1.23
   cardiolipin (1-16:0, 2-18:1, 3-16:1, 4-18:1) + 1-acylglycerophosphocholine (18:0) -> monolysocardiolipin (1-16:0, 2-18:1, 4-18:1) + phosphatidylcholine (1-18:0, 2-16:1)  (mitochondrial membrane)
   Genes: TAZ1

711. MLCL (1-16:0, 2-18:1, 4-18:1):PC (1-18:1, 2-16:1) acyltransferase, mitochondrial membrane (r_2791), EC 2.3.1.23
   monolysocardiolipin (1-16:0, 2-18:1, 4-18:1) + phosphatidylcholine (1-18:1, 2-16:1) -> cardiolipin (1-16:0, 2-18:1, 3-16:1, 4-18:1) + 1-acylglycerophosphocholine (18:1)  (mitochondrial membrane)
   Genes: TAZ1

712. MLCL (1-16:0, 2-18:1, 4-18:1):PC (1-18:1, 2-18:1) acyltransferase, mitochondrial membrane (reversible) (r_2795_REV), EC 2.3.1.23
   1-acylglycerophosphocholine (18:1) + cardiolipin (1-16:0, 2-18:1, 3-18:1, 4-18:1) -> monolysocardiolipin (1-16:0, 2-18:1, 4-18:1) + phosphatidylcholine (1-18:1, 2-18:1)  (mitochondrial membrane)
   Genes: TAZ1

713. MLCL (1-16:0, 2-18:1, 4-18:1):PC (1-16:0, 2-18:1) acyltransferase, mitochondrial membrane (r_2792), EC 2.3.1.23
   monolysocardiolipin (1-16:0, 2-18:1, 4-18:1) + phosphatidylcholine (1-16:0, 2-18:1) -> 1-acylglycerophosphocholine (16:0) + cardiolipin (1-16:0, 2-18:1, 3-18:1, 4-18:1)  (mitochondrial membrane)
   Genes: TAZ1

714. MLCL (1-18:0, 2-16:1, 4-18:1):PC (1-16:0, 2-18:1) acyltransferase, mitochondrial membrane (reversible) (r_2760_REV), EC 2.3.1.23
   1-acylglycerophosphocholine (16:0) + cardiolipin (1-18:0, 2-16:1, 3-18:1, 4-18:1) -> monolysocardiolipin (1-18:0, 2-16:1, 4-18:1) + phosphatidylcholine (1-16:0, 2-18:1)  (mitochondrial membrane)
   Genes: TAZ1

715. MLCL (1-18:1, 2-16:1, 4-18:1):PC (1-16:0, 2-18:1) acyltransferase, mitochondrial membrane (reversible) (r_2776_REV), EC 2.3.1.23
   1-acylglycerophosphocholine (16:0) + cardiolipin (1-18:1, 2-16:1, 3-18:1, 4-18:1) -> monolysocardiolipin (1-18:1, 2-16:1, 4-18:1) + phosphatidylcholine (1-16:0, 2-18:1)  (mitochondrial membrane)
   Genes: TAZ1

716. MLCL (1-16:0, 2-18:1, 4-18:1):PC (1-16:0, 2-18:1) acyltransferase, mitochondrial membrane (reversible) (r_2792_REV), EC 2.3.1.23
   1-acylglycerophosphocholine (16:0) + cardiolipin (1-16:0, 2-18:1, 3-18:1, 4-18:1) -> monolysocardiolipin (1-16:0, 2-18:1, 4-18:1) + phosphatidylcholine (1-16:0, 2-18:1)  (mitochondrial membrane)
   Genes: TAZ1

717. MLCL (1-16:0, 2-18:1, 4-18:1):PC (1-16:1, 2-18:1) acyltransferase, mitochondrial membrane (r_2793), EC 2.3.1.23
   monolysocardiolipin (1-16:0, 2-18:1, 4-18:1) + phosphatidylcholine (1-16:1, 2-18:1) -> 1-acylglycerophosphocholine (16:1) + cardiolipin (1-16:0, 2-18:1, 3-18:1, 4-18:1)  (mitochondrial membrane)
   Genes: TAZ1

718. MLCL (1-18:0, 2-16:1, 4-18:1):PC (1-16:1, 2-18:1) acyltransferase, mitochondrial membrane (reversible) (r_2761_REV), EC 2.3.1.23
   1-acylglycerophosphocholine (16:1) + cardiolipin (1-18:0, 2-16:1, 3-18:1, 4-18:1) -> monolysocardiolipin (1-18:0, 2-16:1, 4-18:1) + phosphatidylcholine (1-16:1, 2-18:1)  (mitochondrial membrane)
   Genes: TAZ1

719. MLCL (1-16:1, 2-18:1, 4-18:1):PC (1-16:1, 2-18:1) acyltransferase, mitochondrial membrane (r_2809), EC 2.3.1.23
   monolysocardiolipin (1-16:1, 2-18:1, 4-18:1) + phosphatidylcholine (1-16:1, 2-18:1) -> 1-acylglycerophosphocholine (16:1) + cardiolipin (1-16:1, 2-18:1, 3-18:1, 4-18:1)  (mitochondrial membrane)
   Genes: TAZ1

720. MLCL (1-18:1, 2-16:1, 4-18:1):PC (1-16:1, 2-18:1) acyltransferase, mitochondrial membrane (reversible) (r_2777_REV), EC 2.3.1.23
   1-acylglycerophosphocholine (16:1) + cardiolipin (1-18:1, 2-16:1, 3-18:1, 4-18:1) -> monolysocardiolipin (1-18:1, 2-16:1, 4-18:1) + phosphatidylcholine (1-16:1, 2-18:1)  (mitochondrial membrane)
   Genes: TAZ1

721. MLCL (1-16:0, 2-18:1, 4-18:1):PC (1-16:1, 2-18:1) acyltransferase, mitochondrial membrane (reversible) (r_2793_REV), EC 2.3.1.23
   1-acylglycerophosphocholine (16:1) + cardiolipin (1-16:0, 2-18:1, 3-18:1, 4-18:1) -> monolysocardiolipin (1-16:0, 2-18:1, 4-18:1) + phosphatidylcholine (1-16:1, 2-18:1)  (mitochondrial membrane)
   Genes: TAZ1

722. MLCL (1-16:0, 2-18:1, 4-18:1):PC (1-18:1, 2-18:1) acyltransferase, mitochondrial membrane (r_2795), EC 2.3.1.23
   monolysocardiolipin (1-16:0, 2-18:1, 4-18:1) + phosphatidylcholine (1-18:1, 2-18:1) -> 1-acylglycerophosphocholine (18:1) + cardiolipin (1-16:0, 2-18:1, 3-18:1, 4-18:1)  (mitochondrial membrane)
   Genes: TAZ1

723. MLCL (1-16:1, 2-18:1, 4-18:1):PC (1-18:1, 2-18:1) acyltransferase, mitochondrial membrane (reversible) (r_2811_REV), EC 2.3.1.23
   1-acylglycerophosphocholine (18:1) + cardiolipin (1-16:1, 2-18:1, 3-18:1, 4-18:1) -> monolysocardiolipin (1-16:1, 2-18:1, 4-18:1) + phosphatidylcholine (1-18:1, 2-18:1)  (mitochondrial membrane)
   Genes: TAZ1

724. MLCL (1-16:1, 2-18:1, 4-18:1):PC (1-18:1, 2-18:1) acyltransferase, mitochondrial membrane (r_2811), EC 2.3.1.23
   monolysocardiolipin (1-16:1, 2-18:1, 4-18:1) + phosphatidylcholine (1-18:1, 2-18:1) -> 1-acylglycerophosphocholine (18:1) + cardiolipin (1-16:1, 2-18:1, 3-18:1, 4-18:1)  (mitochondrial membrane)
   Genes: TAZ1

725. MLCL (1-16:1, 2-18:1, 4-18:1):PC (1-16:0, 2-18:1) acyltransferase, mitochondrial membrane (reversible) (r_2808_REV), EC 2.3.1.23
   1-acylglycerophosphocholine (16:0) + cardiolipin (1-16:1, 2-18:1, 3-18:1, 4-18:1) -> monolysocardiolipin (1-16:1, 2-18:1, 4-18:1) + phosphatidylcholine (1-16:0, 2-18:1)  (mitochondrial membrane)
   Genes: TAZ1

726. MLCL (1-16:1, 2-18:1, 4-18:1):PC (1-16:1, 2-18:1) acyltransferase, mitochondrial membrane (reversible) (r_2809_REV), EC 2.3.1.23
   1-acylglycerophosphocholine (16:1) + cardiolipin (1-16:1, 2-18:1, 3-18:1, 4-18:1) -> monolysocardiolipin (1-16:1, 2-18:1, 4-18:1) + phosphatidylcholine (1-16:1, 2-18:1)  (mitochondrial membrane)
   Genes: TAZ1

727. MLCL (1-16:1, 2-18:1, 4-18:1):PC (1-18:0, 2-18:1) acyltransferase, mitochondrial membrane (reversible) (r_2810_REV), EC 2.3.1.23
   1-acylglycerophosphocholine (18:0) + cardiolipin (1-16:1, 2-18:1, 3-18:1, 4-18:1) -> monolysocardiolipin (1-16:1, 2-18:1, 4-18:1) + phosphatidylcholine (1-18:0, 2-18:1)  (mitochondrial membrane)
   Genes: TAZ1

728. MLCL (1-16:0, 2-18:1, 4-18:1):PC (1-18:0, 2-18:1) acyltransferase, mitochondrial membrane (reversible) (r_2794_REV), EC 2.3.1.23
   1-acylglycerophosphocholine (18:0) + cardiolipin (1-16:0, 2-18:1, 3-18:1, 4-18:1) -> monolysocardiolipin (1-16:0, 2-18:1, 4-18:1) + phosphatidylcholine (1-18:0, 2-18:1)  (mitochondrial membrane)
   Genes: TAZ1

729. CL (1-16:0, 2-16:1, 3-16:0, 4-16:1) phospholipase (3-position), mitochondrial membrane (r_2602), EC 3.5.1.-
   H2O + cardiolipin (1-16:0, 2-16:1, 3-16:0, 4-16:1) -> H+ + palmitate + monolysocardiolipin (1-16:0, 2-16:1, 4-16:1)  (mitochondrial membrane)
   Genes: CLD1

730. CL synthase (1-16:1, 2-16:1, 3-16:0, 4-16:1), mitochondrial membrane (r_2554), EC 2.7.8.41
   CDP-diacylglycerol (1-16:1, 2-16:1) + phosphatidylglycerol (1-16:0, 2-16:1) -> H+ + CMP + cardiolipin (1-16:1, 2-16:1, 3-16:0, 4-16:1)  (mitochondrial membrane)
   Genes: CRD1

731. CL synthase (1-18:0, 2-16:1, 3-16:0, 4-16:1), mitochondrial membrane (r_2560), EC 2.7.8.41
   CDP-diacylglycerol (1-18:0, 2-16:1) + phosphatidylglycerol (1-16:0, 2-16:1) -> H+ + CMP + cardiolipin (1-18:0, 2-16:1, 3-16:0, 4-16:1)  (mitochondrial membrane)
   Genes: CRD1

732. CL (1-18:0, 2-16:1, 3-16:0, 4-16:1) phospholipase (1-position), mitochondrial membrane (r_2590), EC 3.5.1.-
   H2O + cardiolipin (1-18:0, 2-16:1, 3-16:0, 4-16:1) -> H+ + monolysocardiolipin (2-16:1, 3-16:0, 4-16:1) + stearate  (mitochondrial membrane)
   Genes: CLD1

733. CL (1-18:0, 2-16:1, 3-16:0, 4-16:1) phospholipase (3-position), mitochondrial membrane (r_2608), EC 3.5.1.-
   H2O + cardiolipin (1-18:0, 2-16:1, 3-16:0, 4-16:1) -> H+ + palmitate + monolysocardiolipin (1-18:0, 2-16:1, 4-16:1)  (mitochondrial membrane)
   Genes: CLD1

734. CL synthase (1-18:1, 2-16:1, 3-16:0, 4-16:1), mitochondrial membrane (r_2566), EC 2.7.8.41
   CDP-diacylglycerol (1-18:1, 2-16:1) + phosphatidylglycerol (1-16:0, 2-16:1) -> H+ + CMP + cardiolipin (1-18:1, 2-16:1, 3-16:0, 4-16:1)  (mitochondrial membrane)
   Genes: CRD1

735. CL synthase (1-16:0, 2-18:1, 3-16:0, 4-16:1), mitochondrial membrane (r_2572), EC 2.7.8.41
   CDP-diacylglycerol (1-16:0, 2-18:1) + phosphatidylglycerol (1-16:0, 2-16:1) -> H+ + CMP + cardiolipin (1-16:0, 2-18:1, 3-16:0, 4-16:1)  (mitochondrial membrane)
   Genes: CRD1

736. CL (1-16:0, 2-18:1, 3-16:0, 4-16:1) phospholipase (1-position), mitochondrial membrane (r_2596), EC 3.5.1.-
   H2O + cardiolipin (1-16:0, 2-18:1, 3-16:0, 4-16:1) -> H+ + palmitate + monolysocardiolipin (2-18:1, 3-16:0, 4-16:1)  (mitochondrial membrane)
   Genes: CLD1

737. CL (1-16:0, 2-18:1, 3-16:0, 4-16:1) phospholipase (3-position), mitochondrial membrane (r_2614), EC 3.5.1.-
   H2O + cardiolipin (1-16:0, 2-18:1, 3-16:0, 4-16:1) -> H+ + palmitate + monolysocardiolipin (1-16:0, 2-18:1, 4-16:1)  (mitochondrial membrane)
   Genes: CLD1

738. CL synthase (1-16:1, 2-18:1, 3-16:0, 4-16:1), mitochondrial membrane (r_2578), EC 2.7.8.41
   CDP-diacylglycerol (1-16:1, 2-18:1) + phosphatidylglycerol (1-16:0, 2-16:1) -> H+ + CMP + cardiolipin (1-16:1, 2-18:1, 3-16:0, 4-16:1)  (mitochondrial membrane)
   Genes: CRD1

739. PG phospholipase C (1-16:0, 2-16:1), mitochondrial membrane (r_3098), EC 3.1.4.-
   H2O + phosphatidylglycerol (1-16:0, 2-16:1) -> H+ + glycerol 3-phosphate + diglyceride (1-16:0, 2-16:1)  (mitochondrial membrane)
   Genes: PGC1

740. phosphatidylglycerolphosphate synthase (1-16:0, 2-16:1), mitochondrial membrane (No1) (r_2536No1)
   CDP-diacylglycerol (1-16:0, 2-16:1) [mitochondrial membrane] + glycerol 3-phosphate [mitochondrial membrane] + 0.00011871 prot_G0VDC7 [cytoplasm] -> H+ [mitochondrial membrane] + CMP [mitochondrial membrane] + 3-(3-sn-phosphatidyl)-sn-glycerol 1-phosphate (1-16:0, 2-16:1) [mitochondrial membrane]
   Genes: PGS1

741. phosphatidylglycerolphosphate synthase (1-16:1, 2-16:1), mitochondrial membrane (No1) (r_2537No1)
   CDP-diacylglycerol (1-16:1, 2-16:1) [mitochondrial membrane] + glycerol 3-phosphate [mitochondrial membrane] + 0.00011871 prot_G0VDC7 [cytoplasm] -> H+ [mitochondrial membrane] + CMP [mitochondrial membrane] + 3-(3-sn-phosphatidyl)-sn-glycerol 1-phosphate (1-16:1, 2-16:1) [mitochondrial membrane]
   Genes: PGS1

742. PGP phosphatase (1-16:1, 2-16:1), mitochondrial membrane (r_2543), EC 3.1.3.27
   3-(3-sn-phosphatidyl)-sn-glycerol 1-phosphate (1-16:1, 2-16:1) + H2O -> phosphate + phosphatidylglycerol (1-16:1, 2-16:1)  (mitochondrial membrane)
   Genes: GEP4

743. CL synthase (1-16:0, 2-16:1, 3-16:1, 4-16:1), mitochondrial membrane (r_2549), EC 2.7.8.41
   CDP-diacylglycerol (1-16:0, 2-16:1) + phosphatidylglycerol (1-16:1, 2-16:1) -> H+ + CMP + cardiolipin (1-16:0, 2-16:1, 3-16:1, 4-16:1)  (mitochondrial membrane)
   Genes: CRD1

744. CL synthase (1-16:1, 2-16:1, 3-16:1, 4-16:1), mitochondrial membrane (r_2555), EC 2.7.8.41
   CDP-diacylglycerol (1-16:1, 2-16:1) + phosphatidylglycerol (1-16:1, 2-16:1) -> H+ + CMP + cardiolipin (1-16:1, 2-16:1, 3-16:1, 4-16:1)  (mitochondrial membrane)
   Genes: CRD1

745. CL synthase (1-18:0, 2-16:1, 3-16:1, 4-16:1), mitochondrial membrane (r_2561), EC 2.7.8.41
   CDP-diacylglycerol (1-18:0, 2-16:1) + phosphatidylglycerol (1-16:1, 2-16:1) -> H+ + CMP + cardiolipin (1-18:0, 2-16:1, 3-16:1, 4-16:1)  (mitochondrial membrane)
   Genes: CRD1

746. CL synthase (1-18:1, 2-16:1, 3-16:1, 4-16:1), mitochondrial membrane (r_2567), EC 2.7.8.41
   CDP-diacylglycerol (1-18:1, 2-16:1) + phosphatidylglycerol (1-16:1, 2-16:1) -> H+ + CMP + cardiolipin (1-18:1, 2-16:1, 3-16:1, 4-16:1)  (mitochondrial membrane)
   Genes: CRD1

747. CL synthase (1-16:0, 2-18:1, 3-16:1, 4-16:1), mitochondrial membrane (r_2573), EC 2.7.8.41
   CDP-diacylglycerol (1-16:0, 2-18:1) + phosphatidylglycerol (1-16:1, 2-16:1) -> H+ + CMP + cardiolipin (1-16:0, 2-18:1, 3-16:1, 4-16:1)  (mitochondrial membrane)
   Genes: CRD1

748. CL synthase (1-16:1, 2-18:1, 3-16:1, 4-16:1), mitochondrial membrane (r_2579), EC 2.7.8.41
   CDP-diacylglycerol (1-16:1, 2-18:1) + phosphatidylglycerol (1-16:1, 2-16:1) -> H+ + CMP + cardiolipin (1-16:1, 2-18:1, 3-16:1, 4-16:1)  (mitochondrial membrane)
   Genes: CRD1

749. PG phospholipase C (1-16:1, 2-16:1), mitochondrial membrane (r_3099), EC 3.1.4.-
   H2O + phosphatidylglycerol (1-16:1, 2-16:1) -> H+ + glycerol 3-phosphate + diglyceride (1-16:1, 2-16:1)  (mitochondrial membrane)
   Genes: PGC1

750. phosphatidylglycerolphosphate synthase (1-18:0, 2-16:1), mitochondrial membrane (No1) (r_2538No1)
   CDP-diacylglycerol (1-18:0, 2-16:1) [mitochondrial membrane] + glycerol 3-phosphate [mitochondrial membrane] + 0.00011871 prot_G0VDC7 [cytoplasm] -> H+ [mitochondrial membrane] + CMP [mitochondrial membrane] + 3-(3-sn-phosphatidyl)-sn-glycerol 1-phosphate (1-18:0, 2-16:1) [mitochondrial membrane]
   Genes: PGS1

751. PGP phosphatase (1-18:0, 2-16:1), mitochondrial membrane (r_2544), EC 3.1.3.27
   3-(3-sn-phosphatidyl)-sn-glycerol 1-phosphate (1-18:0, 2-16:1) + H2O -> phosphate + phosphatidylglycerol (1-18:0, 2-16:1)  (mitochondrial membrane)
   Genes: GEP4

752. CL synthase (1-16:0, 2-16:1, 3-18:0, 4-16:1), mitochondrial membrane (r_2550), EC 2.7.8.41
   CDP-diacylglycerol (1-16:0, 2-16:1) + phosphatidylglycerol (1-18:0, 2-16:1) -> H+ + CMP + cardiolipin (1-16:0, 2-16:1, 3-18:0, 4-16:1)  (mitochondrial membrane)
   Genes: CRD1

753. CL (1-16:0, 2-16:1, 3-18:0, 4-16:1) phospholipase (1-position), mitochondrial membrane (r_2586), EC 3.5.1.-
   H2O + cardiolipin (1-16:0, 2-16:1, 3-18:0, 4-16:1) -> H+ + palmitate + monolysocardiolipin (2-16:1, 3-18:0, 4-16:1)  (mitochondrial membrane)
   Genes: CLD1

754. CL (1-16:0, 2-16:1, 3-18:0, 4-16:1) phospholipase (3-position), mitochondrial membrane (r_2603), EC 3.5.1.-
   H2O + cardiolipin (1-16:0, 2-16:1, 3-18:0, 4-16:1) -> H+ + stearate + monolysocardiolipin (1-16:0, 2-16:1, 4-16:1)  (mitochondrial membrane)
   Genes: CLD1

755. CL synthase (1-16:1, 2-16:1, 3-18:0, 4-16:1), mitochondrial membrane (r_2556), EC 2.7.8.41
   CDP-diacylglycerol (1-16:1, 2-16:1) + phosphatidylglycerol (1-18:0, 2-16:1) -> H+ + CMP + cardiolipin (1-16:1, 2-16:1, 3-18:0, 4-16:1)  (mitochondrial membrane)
   Genes: CRD1

756. CL synthase (1-18:0, 2-16:1, 3-18:0, 4-16:1), mitochondrial membrane (r_2562), EC 2.7.8.41
   CDP-diacylglycerol (1-18:0, 2-16:1) + phosphatidylglycerol (1-18:0, 2-16:1) -> H+ + CMP + cardiolipin (1-18:0, 2-16:1, 3-18:0, 4-16:1)  (mitochondrial membrane)
   Genes: CRD1

757. CL (1-18:0, 2-16:1, 3-18:0, 4-16:1) phospholipase (1-position), mitochondrial membrane (r_2592), EC 3.5.1.-
   H2O + cardiolipin (1-18:0, 2-16:1, 3-18:0, 4-16:1) -> H+ + monolysocardiolipin (2-16:1, 3-18:0, 4-16:1) + stearate  (mitochondrial membrane)
   Genes: CLD1

758. CL (1-18:0, 2-16:1, 3-18:0, 4-16:1) phospholipase (3-position), mitochondrial membrane (r_2609), EC 3.5.1.-
   H2O + cardiolipin (1-18:0, 2-16:1, 3-18:0, 4-16:1) -> H+ + stearate + monolysocardiolipin (1-18:0, 2-16:1, 4-16:1)  (mitochondrial membrane)
   Genes: CLD1

759. CL synthase (1-18:1, 2-16:1, 3-18:0, 4-16:1), mitochondrial membrane (r_2568), EC 2.7.8.41
   CDP-diacylglycerol (1-18:1, 2-16:1) + phosphatidylglycerol (1-18:0, 2-16:1) -> H+ + CMP + cardiolipin (1-18:1, 2-16:1, 3-18:0, 4-16:1)  (mitochondrial membrane)
   Genes: CRD1

760. CL synthase (1-16:0, 2-18:1, 3-18:0, 4-16:1), mitochondrial membrane (r_2574), EC 2.7.8.41
   CDP-diacylglycerol (1-16:0, 2-18:1) + phosphatidylglycerol (1-18:0, 2-16:1) -> H+ + CMP + cardiolipin (1-16:0, 2-18:1, 3-18:0, 4-16:1)  (mitochondrial membrane)
   Genes: CRD1

761. CL (1-16:0, 2-18:1, 3-18:0, 4-16:1) phospholipase (1-position), mitochondrial membrane (r_2598), EC 3.5.1.-
   H2O + cardiolipin (1-16:0, 2-18:1, 3-18:0, 4-16:1) -> H+ + palmitate + monolysocardiolipin (2-18:1, 3-18:0, 4-16:1)  (mitochondrial membrane)
   Genes: CLD1

762. CL (1-16:0, 2-18:1, 3-18:0, 4-16:1) phospholipase (3-position), mitochondrial membrane (r_2615), EC 3.5.1.-
   H2O + cardiolipin (1-16:0, 2-18:1, 3-18:0, 4-16:1) -> H+ + stearate + monolysocardiolipin (1-16:0, 2-18:1, 4-16:1)  (mitochondrial membrane)
   Genes: CLD1

763. CL synthase (1-16:1, 2-18:1, 3-18:0, 4-16:1), mitochondrial membrane (r_2580), EC 2.7.8.41
   CDP-diacylglycerol (1-16:1, 2-18:1) + phosphatidylglycerol (1-18:0, 2-16:1) -> H+ + CMP + cardiolipin (1-16:1, 2-18:1, 3-18:0, 4-16:1)  (mitochondrial membrane)
   Genes: CRD1

764. PG phospholipase C (1-18:0, 2-16:1), mitochondrial membrane (r_3100), EC 3.1.4.-
   H2O + phosphatidylglycerol (1-18:0, 2-16:1) -> H+ + glycerol 3-phosphate + diglyceride (1-18:0, 2-16:1)  (mitochondrial membrane)
   Genes: PGC1

765. phosphatidylglycerolphosphate synthase (1-18:1, 2-16:1), mitochondrial membrane (No1) (r_2539No1)
   CDP-diacylglycerol (1-18:1, 2-16:1) [mitochondrial membrane] + glycerol 3-phosphate [mitochondrial membrane] + 0.00011871 prot_G0VDC7 [cytoplasm] -> H+ [mitochondrial membrane] + CMP [mitochondrial membrane] + 3-(3-sn-phosphatidyl)-sn-glycerol 1-phosphate (1-18:1, 2-16:1) [mitochondrial membrane]
   Genes: PGS1

766. PGP phosphatase (1-18:1, 2-16:1), mitochondrial membrane (r_2545), EC 3.1.3.27
   3-(3-sn-phosphatidyl)-sn-glycerol 1-phosphate (1-18:1, 2-16:1) + H2O -> phosphate + phosphatidylglycerol (1-18:1, 2-16:1)  (mitochondrial membrane)
   Genes: GEP4

767. CL synthase (1-16:0, 2-16:1, 3-18:1, 4-16:1), mitochondrial membrane (r_2551), EC 2.7.8.41
   CDP-diacylglycerol (1-16:0, 2-16:1) + phosphatidylglycerol (1-18:1, 2-16:1) -> H+ + CMP + cardiolipin (1-16:0, 2-16:1, 3-18:1, 4-16:1)  (mitochondrial membrane)
   Genes: CRD1

768. CL synthase (1-16:1, 2-16:1, 3-18:1, 4-16:1), mitochondrial membrane (r_2557), EC 2.7.8.41
   CDP-diacylglycerol (1-16:1, 2-16:1) + phosphatidylglycerol (1-18:1, 2-16:1) -> H+ + CMP + cardiolipin (1-16:1, 2-16:1, 3-18:1, 4-16:1)  (mitochondrial membrane)
   Genes: CRD1

769. CL synthase (1-18:0, 2-16:1, 3-18:1, 4-16:1), mitochondrial membrane (r_2563), EC 2.7.8.41
   CDP-diacylglycerol (1-18:0, 2-16:1) + phosphatidylglycerol (1-18:1, 2-16:1) -> H+ + CMP + cardiolipin (1-18:0, 2-16:1, 3-18:1, 4-16:1)  (mitochondrial membrane)
   Genes: CRD1

770. CL synthase (1-18:1, 2-16:1, 3-18:1, 4-16:1), mitochondrial membrane (r_2569), EC 2.7.8.41
   CDP-diacylglycerol (1-18:1, 2-16:1) + phosphatidylglycerol (1-18:1, 2-16:1) -> H+ + CMP + cardiolipin (1-18:1, 2-16:1, 3-18:1, 4-16:1)  (mitochondrial membrane)
   Genes: CRD1

771. CL synthase (1-16:0, 2-18:1, 3-18:1, 4-16:1), mitochondrial membrane (r_2575), EC 2.7.8.41
   CDP-diacylglycerol (1-16:0, 2-18:1) + phosphatidylglycerol (1-18:1, 2-16:1) -> H+ + CMP + cardiolipin (1-16:0, 2-18:1, 3-18:1, 4-16:1)  (mitochondrial membrane)
   Genes: CRD1

772. CL synthase (1-16:1, 2-18:1, 3-18:1, 4-16:1), mitochondrial membrane (r_2581), EC 2.7.8.41
   CDP-diacylglycerol (1-16:1, 2-18:1) + phosphatidylglycerol (1-18:1, 2-16:1) -> H+ + CMP + cardiolipin (1-16:1, 2-18:1, 3-18:1, 4-16:1)  (mitochondrial membrane)
   Genes: CRD1

773. PG phospholipase C (1-18:1, 2-16:1), mitochondrial membrane (r_3101), EC 3.1.4.-
   H2O + phosphatidylglycerol (1-18:1, 2-16:1) -> H+ + glycerol 3-phosphate + diglyceride (1-18:1, 2-16:1)  (mitochondrial membrane)
   Genes: PGC1

774. phosphatidylglycerolphosphate synthase (1-16:0, 2-18:1), mitochondrial membrane (No1) (r_2540No1)
   CDP-diacylglycerol (1-16:0, 2-18:1) [mitochondrial membrane] + glycerol 3-phosphate [mitochondrial membrane] + 0.00011871 prot_G0VDC7 [cytoplasm] -> H+ [mitochondrial membrane] + CMP [mitochondrial membrane] + 3-(3-sn-phosphatidyl)-sn-glycerol 1-phosphate (1-16:0, 2-18:1) [mitochondrial membrane]
   Genes: PGS1

775. PGP phosphatase (1-16:0, 2-18:1), mitochondrial membrane (r_2546), EC 3.1.3.27
   3-(3-sn-phosphatidyl)-sn-glycerol 1-phosphate (1-16:0, 2-18:1) + H2O -> phosphate + phosphatidylglycerol (1-16:0, 2-18:1)  (mitochondrial membrane)
   Genes: GEP4

776. CL synthase (1-16:0, 2-16:1, 3-16:0, 4-18:1), mitochondrial membrane (r_2552), EC 2.7.8.41
   CDP-diacylglycerol (1-16:0, 2-16:1) + phosphatidylglycerol (1-16:0, 2-18:1) -> H+ + CMP + cardiolipin (1-16:0, 2-16:1, 3-16:0, 4-18:1)  (mitochondrial membrane)
   Genes: CRD1

777. CL (1-16:0, 2-16:1, 3-16:0, 4-18:1) phospholipase (1-position), mitochondrial membrane (r_2588), EC 3.5.1.-
   H2O + cardiolipin (1-16:0, 2-16:1, 3-16:0, 4-18:1) -> H+ + palmitate + monolysocardiolipin (2-16:1, 3-16:0, 4-18:1)  (mitochondrial membrane)
   Genes: CLD1

778. CL (1-16:0, 2-16:1, 3-16:0, 4-18:1) phospholipase (3-position), mitochondrial membrane (r_2604), EC 3.5.1.-
   H2O + cardiolipin (1-16:0, 2-16:1, 3-16:0, 4-18:1) -> H+ + palmitate + monolysocardiolipin (1-16:0, 2-16:1, 4-18:1)  (mitochondrial membrane)
   Genes: CLD1

779. CL synthase (1-16:1, 2-16:1, 3-16:0, 4-18:1), mitochondrial membrane (r_2558), EC 2.7.8.41
   CDP-diacylglycerol (1-16:1, 2-16:1) + phosphatidylglycerol (1-16:0, 2-18:1) -> H+ + CMP + cardiolipin (1-16:1, 2-16:1, 3-16:0, 4-18:1)  (mitochondrial membrane)
   Genes: CRD1

780. CL synthase (1-18:0, 2-16:1, 3-16:0, 4-18:1), mitochondrial membrane (r_2564), EC 2.7.8.41
   CDP-diacylglycerol (1-18:0, 2-16:1) + phosphatidylglycerol (1-16:0, 2-18:1) -> H+ + CMP + cardiolipin (1-18:0, 2-16:1, 3-16:0, 4-18:1)  (mitochondrial membrane)
   Genes: CRD1

781. CL (1-18:0, 2-16:1, 3-16:0, 4-18:1) phospholipase (1-position), mitochondrial membrane (r_2594), EC 3.5.1.-
   H2O + cardiolipin (1-18:0, 2-16:1, 3-16:0, 4-18:1) -> H+ + monolysocardiolipin (2-16:1, 3-16:0, 4-18:1) + stearate  (mitochondrial membrane)
   Genes: CLD1

782. CL (1-18:0, 2-16:1, 3-16:0, 4-18:1) phospholipase (3-position), mitochondrial membrane (r_2610), EC 3.5.1.-
   H2O + cardiolipin (1-18:0, 2-16:1, 3-16:0, 4-18:1) -> H+ + palmitate + monolysocardiolipin (1-18:0, 2-16:1, 4-18:1)  (mitochondrial membrane)
   Genes: CLD1

783. CL synthase (1-18:1, 2-16:1, 3-16:0, 4-18:1), mitochondrial membrane (r_2570), EC 2.7.8.41
   CDP-diacylglycerol (1-18:1, 2-16:1) + phosphatidylglycerol (1-16:0, 2-18:1) -> H+ + CMP + cardiolipin (1-18:1, 2-16:1, 3-16:0, 4-18:1)  (mitochondrial membrane)
   Genes: CRD1

784. CL synthase (1-16:0, 2-18:1, 3-16:0, 4-18:1), mitochondrial membrane (r_2576), EC 2.7.8.41
   CDP-diacylglycerol (1-16:0, 2-18:1) + phosphatidylglycerol (1-16:0, 2-18:1) -> H+ + CMP + cardiolipin (1-16:0, 2-18:1, 3-16:0, 4-18:1)  (mitochondrial membrane)
   Genes: CRD1

785. CL (1-16:0, 2-18:1, 3-16:0, 4-18:1) phospholipase (1-position), mitochondrial membrane (r_2600), EC 3.5.1.-
   H2O + cardiolipin (1-16:0, 2-18:1, 3-16:0, 4-18:1) -> H+ + palmitate + monolysocardiolipin (2-18:1, 3-16:0, 4-18:1)  (mitochondrial membrane)
   Genes: CLD1

786. CL (1-16:0, 2-18:1, 3-16:0, 4-18:1) phospholipase (3-position), mitochondrial membrane (r_2616), EC 3.5.1.-
   H2O + cardiolipin (1-16:0, 2-18:1, 3-16:0, 4-18:1) -> H+ + palmitate + monolysocardiolipin (1-16:0, 2-18:1, 4-18:1)  (mitochondrial membrane)
   Genes: CLD1

787. CL synthase (1-16:1, 2-18:1, 3-16:0, 4-18:1), mitochondrial membrane (r_2582), EC 2.7.8.41
   CDP-diacylglycerol (1-16:1, 2-18:1) + phosphatidylglycerol (1-16:0, 2-18:1) -> H+ + CMP + cardiolipin (1-16:1, 2-18:1, 3-16:0, 4-18:1)  (mitochondrial membrane)
   Genes: CRD1

788. PG phospholipase C (1-16:0, 2-18:1), mitochondrial membrane (r_3102), EC 3.1.4.-
   H2O + phosphatidylglycerol (1-16:0, 2-18:1) -> H+ + glycerol 3-phosphate + diglyceride (1-16:0, 2-18:1)  (mitochondrial membrane)
   Genes: PGC1

789. phosphatidylglycerolphosphate synthase (1-16:1, 2-18:1), mitochondrial membrane (No1) (r_2541No1)
   CDP-diacylglycerol (1-16:1, 2-18:1) [mitochondrial membrane] + glycerol 3-phosphate [mitochondrial membrane] + 0.00011871 prot_G0VDC7 [cytoplasm] -> H+ [mitochondrial membrane] + CMP [mitochondrial membrane] + 3-(3-sn-phosphatidyl)-sn-glycerol 1-phosphate (1-16:1, 2-18:1) [mitochondrial membrane]
   Genes: PGS1

790. PGP phosphatase (1-16:1, 2-18:1), mitochondrial membrane (r_2547), EC 3.1.3.27
   3-(3-sn-phosphatidyl)-sn-glycerol 1-phosphate (1-16:1, 2-18:1) + H2O -> phosphate + phosphatidylglycerol (1-16:1, 2-18:1)  (mitochondrial membrane)
   Genes: GEP4

791. CL synthase (1-16:0, 2-16:1, 3-16:1, 4-18:1), mitochondrial membrane (r_2553), EC 2.7.8.41
   CDP-diacylglycerol (1-16:0, 2-16:1) + phosphatidylglycerol (1-16:1, 2-18:1) -> H+ + CMP + cardiolipin (1-16:0, 2-16:1, 3-16:1, 4-18:1)  (mitochondrial membrane)
   Genes: CRD1

792. CL synthase (1-16:1, 2-16:1, 3-16:1, 4-18:1), mitochondrial membrane (r_2559), EC 2.7.8.41
   CDP-diacylglycerol (1-16:1, 2-16:1) + phosphatidylglycerol (1-16:1, 2-18:1) -> H+ + CMP + cardiolipin (1-16:1, 2-16:1, 3-16:1, 4-18:1)  (mitochondrial membrane)
   Genes: CRD1

793. CL synthase (1-18:0, 2-16:1, 3-16:1, 4-18:1), mitochondrial membrane (r_2565), EC 2.7.8.41
   CDP-diacylglycerol (1-18:0, 2-16:1) + phosphatidylglycerol (1-16:1, 2-18:1) -> H+ + CMP + cardiolipin (1-18:0, 2-16:1, 3-16:1, 4-18:1)  (mitochondrial membrane)
   Genes: CRD1

794. CL synthase (1-18:1, 2-16:1, 3-16:1, 4-18:1), mitochondrial membrane (r_2571), EC 2.7.8.41
   CDP-diacylglycerol (1-18:1, 2-16:1) + phosphatidylglycerol (1-16:1, 2-18:1) -> H+ + CMP + cardiolipin (1-18:1, 2-16:1, 3-16:1, 4-18:1)  (mitochondrial membrane)
   Genes: CRD1

795. CL synthase (1-16:0, 2-18:1, 3-16:1, 4-18:1), mitochondrial membrane (r_2577), EC 2.7.8.41
   CDP-diacylglycerol (1-16:0, 2-18:1) + phosphatidylglycerol (1-16:1, 2-18:1) -> H+ + CMP + cardiolipin (1-16:0, 2-18:1, 3-16:1, 4-18:1)  (mitochondrial membrane)
   Genes: CRD1

796. CL synthase (1-16:1, 2-18:1, 3-16:1, 4-18:1), mitochondrial membrane (r_2583), EC 2.7.8.41
   CDP-diacylglycerol (1-16:1, 2-18:1) + phosphatidylglycerol (1-16:1, 2-18:1) -> H+ + CMP + cardiolipin (1-16:1, 2-18:1, 3-16:1, 4-18:1)  (mitochondrial membrane)
   Genes: CRD1

797. PG phospholipase C (1-16:1, 2-18:1), mitochondrial membrane (r_3103), EC 3.1.4.-
   H2O + phosphatidylglycerol (1-16:1, 2-18:1) -> H+ + glycerol 3-phosphate + diglyceride (1-16:1, 2-18:1)  (mitochondrial membrane)
   Genes: PGC1

798. CDP-diacylglycerol synthase (1-16:0, 2-16:1), mitochondrial membrane (No1) (r_2440No1)
   phosphatidate (1-16:0, 2-16:1) [mitochondrial membrane] + CTP [mitochondrial membrane] + H+ [mitochondrial membrane] + 3.1141e-05 prot_G0V7Z0 [cytoplasm] -> diphosphate [mitochondrial membrane] + CDP-diacylglycerol (1-16:0, 2-16:1) [mitochondrial membrane]
   Genes: CDS1

799. CDP-diacylglycerol synthase (1-16:0, 2-16:1), mitochondrial membrane (reversible) (No1) (r_2440_REVNo1)
   diphosphate [mitochondrial membrane] + CDP-diacylglycerol (1-16:0, 2-16:1) [mitochondrial membrane] + 3.1141e-05 prot_G0V7Z0 [cytoplasm] -> phosphatidate (1-16:0, 2-16:1) [mitochondrial membrane] + CTP [mitochondrial membrane] + H+ [mitochondrial membrane]
   Genes: CDS1

800. CDP-diacylglycerol synthase (1-16:1, 2-16:1), mitochondrial membrane (No1) (r_2441No1)
   CTP [mitochondrial membrane] + H+ [mitochondrial membrane] + phosphatidate (1-16:1, 2-16:1) [mitochondrial membrane] + 3.1141e-05 prot_G0V7Z0 [cytoplasm] -> diphosphate [mitochondrial membrane] + CDP-diacylglycerol (1-16:1, 2-16:1) [mitochondrial membrane]
   Genes: CDS1

801. CDP-diacylglycerol synthase (1-16:1, 2-16:1), mitochondrial membrane (reversible) (No1) (r_2441_REVNo1)
   diphosphate [mitochondrial membrane] + CDP-diacylglycerol (1-16:1, 2-16:1) [mitochondrial membrane] + 3.1141e-05 prot_G0V7Z0 [cytoplasm] -> CTP [mitochondrial membrane] + H+ [mitochondrial membrane] + phosphatidate (1-16:1, 2-16:1) [mitochondrial membrane]
   Genes: CDS1

802. CDP-diacylglycerol synthase (1-18:0, 2-16:1), mitochondrial membrane (No1) (r_2442No1)
   CTP [mitochondrial membrane] + H+ [mitochondrial membrane] + phosphatidate (1-18:0, 2-16:1) [mitochondrial membrane] + 3.1141e-05 prot_G0V7Z0 [cytoplasm] -> diphosphate [mitochondrial membrane] + CDP-diacylglycerol (1-18:0, 2-16:1) [mitochondrial membrane]
   Genes: CDS1

803. CDP-diacylglycerol synthase (1-18:0, 2-16:1), mitochondrial membrane (reversible) (No1) (r_2442_REVNo1)
   diphosphate [mitochondrial membrane] + CDP-diacylglycerol (1-18:0, 2-16:1) [mitochondrial membrane] + 3.1141e-05 prot_G0V7Z0 [cytoplasm] -> CTP [mitochondrial membrane] + H+ [mitochondrial membrane] + phosphatidate (1-18:0, 2-16:1) [mitochondrial membrane]
   Genes: CDS1

804. CDP-diacylglycerol synthase (1-18:1, 2-16:1), mitochondrial membrane (No1) (r_2443No1)
   CTP [mitochondrial membrane] + H+ [mitochondrial membrane] + phosphatidate (1-18:1, 2-16:1) [mitochondrial membrane] + 3.1141e-05 prot_G0V7Z0 [cytoplasm] -> diphosphate [mitochondrial membrane] + CDP-diacylglycerol (1-18:1, 2-16:1) [mitochondrial membrane]
   Genes: CDS1

805. CDP-diacylglycerol synthase (1-18:1, 2-16:1), mitochondrial membrane (reversible) (No1) (r_2443_REVNo1)
   diphosphate [mitochondrial membrane] + CDP-diacylglycerol (1-18:1, 2-16:1) [mitochondrial membrane] + 3.1141e-05 prot_G0V7Z0 [cytoplasm] -> CTP [mitochondrial membrane] + H+ [mitochondrial membrane] + phosphatidate (1-18:1, 2-16:1) [mitochondrial membrane]
   Genes: CDS1

806. CDP-diacylglycerol synthase (1-16:0, 2-18:1), mitochondrial membrane (No1) (r_2444No1)
   CTP [mitochondrial membrane] + H+ [mitochondrial membrane] + phosphatidate (1-16:0, 2-18:1) [mitochondrial membrane] + 3.1141e-05 prot_G0V7Z0 [cytoplasm] -> diphosphate [mitochondrial membrane] + CDP-diacylglycerol (1-16:0, 2-18:1) [mitochondrial membrane]
   Genes: CDS1

807. CDP-diacylglycerol synthase (1-16:0, 2-18:1), mitochondrial membrane (reversible) (No1) (r_2444_REVNo1)
   diphosphate [mitochondrial membrane] + CDP-diacylglycerol (1-16:0, 2-18:1) [mitochondrial membrane] + 3.1141e-05 prot_G0V7Z0 [cytoplasm] -> CTP [mitochondrial membrane] + H+ [mitochondrial membrane] + phosphatidate (1-16:0, 2-18:1) [mitochondrial membrane]
   Genes: CDS1

808. CDP-diacylglycerol synthase (1-16:1, 2-18:1), mitochondrial membrane (No1) (r_2445No1)
   CTP [mitochondrial membrane] + H+ [mitochondrial membrane] + phosphatidate (1-16:1, 2-18:1) [mitochondrial membrane] + 3.1141e-05 prot_G0V7Z0 [cytoplasm] -> diphosphate [mitochondrial membrane] + CDP-diacylglycerol (1-16:1, 2-18:1) [mitochondrial membrane]
   Genes: CDS1

809. CDP-diacylglycerol synthase (1-16:1, 2-18:1), mitochondrial membrane (reversible) (No1) (r_2445_REVNo1)
   diphosphate [mitochondrial membrane] + CDP-diacylglycerol (1-16:1, 2-18:1) [mitochondrial membrane] + 3.1141e-05 prot_G0V7Z0 [cytoplasm] -> CTP [mitochondrial membrane] + H+ [mitochondrial membrane] + phosphatidate (1-16:1, 2-18:1) [mitochondrial membrane]
   Genes: CDS1